Cysteine and methionine metabolism in unclassified Muribaculaceae (metagenomic species pangenome msp_0862)
Subsystem of Gut microbiome atlas model msp_0862, a genome-scale metabolic model of unclassified Muribaculaceae (metagenomic species pangenome msp_0862). It holds 18 reactions.
The model file names no subsystems; reactions are grouped by the subsystem or pathway that their identifiers have in BiGG, VMH, KEGG or MetaCyc, so a group may be only a fragment of its pathway.

1. S-Adenosyl-L-homocysteine homocysteinylribohydrolase (rxn00143), EC 3.2.2.9
   H2O + S-Adenosyl-homocysteine <-> Adenine + S-Ribosylhomocysteine  (cytosol)

2. Methylthioadenosine methylthioribohydrolase (rxn01021), EC 3.2.2.16, 3.2.2.9
   H2O + 5-Methylthioadenosine <-> Adenine + 5-Methylthio-D-ribose  (cytosol)

3. serine O-acetyltransferase (rxn00423), EC 2.3.1.30
   Acetyl-CoA + L-Serine -> CoA + O-Acetyl-L-serine  (cytosol)

4. L-Serine hydro-lyase (deaminating) (rxn00426), EC 4.3.1.17
   L-Serine <-> H2O + Dehydroalanine  (cytosol)

5. L-Cysteine L-homocysteine-lyase (deaminating) (rxn00566), EC 4.1.99.1, 4.4.1.1, 4.4.1.8
   H2O + L-Cysteine -> NH3 + Pyruvate + H2S  (cytosol)

6. L-Cystine Lysteine-lyase (deaminating) (rxn01735), EC 4.4.1.1, 4.4.1.8
   H2O + L-Cystine <-> NH3 + Pyruvate + Thiocysteine  (cytosol)

7. O-Acetyl-L-homoserine acetate-lyase (adding methanethiol) (rxn00952), EC 2.5.1.49, 4.2.99.8, 4.2.99.10
   H2S + O-Acetyl-L-homoserine -> Acetate + H+ + Homocysteine  (cytosol)

8. 5-Methyltetrahydrofolate:L-homocysteine S-methyltransferase (rxn00693), EC 2.1.1.13, 2.1.1.14
   5-Methyltetrahydrofolate + Homocysteine -> L-Methionine + Tetrahydrofolate  (cytosol)

9. ATP:L-methione S-adenosyltransferase (rxn00126), EC 2.5.1.6
   H2O + ATP + L-Methionine <-> Phosphate + PPi + S-Adenosyl-L-methionine  (cytosol)

10. 5-Methyltetrahydropteroyltri-L-glutamate:L-homocysteine (rxn03052), EC 2.1.1.14
   5-Methyltetrahydropteroyltri-L-glutamate + Homocysteine -> L-Methionine + Tetrahydropteroyltri-L-glutamate  (cytosol)

11. L-Cysteine:oxygen oxidoreductase (rxn00645), EC 1.13.11.20
   O2 + L-Cysteine -> H+ + 3-Sulfinoalanine  (cytosol)

12. Acetyl-CoA:L-homoserine O-acetyltransferase (rxn01303), EC 2.3.1.31
   Acetyl-CoA + L-Homoserine -> CoA + O-Acetyl-L-homoserine  (cytosol)

13. O-Acetyl-L-homoserine acetate-lyase (adding methanethiol) (rxn06078), EC 2.5.1.49
   H2S2O3 + O-Acetyl-L-homoserine + trdrd -> Acetate + Sulfite + Homocysteine + trdox  (cytosol)

14. Succinyl-CoA:L-homoserine O-succinyltransferase (rxn01304), EC 2.3.1.46
   Succinyl-CoA + L-Homoserine -> CoA + O-Succinyl-L-homoserine  (cytosol)

15. L-cysteate bisulfite-lyase (deaminating) (rxn07450), EC 4.4.1.25
   H2O + L-Cysteate -> NH3 + Pyruvate + Sulfite  (cytosol)

16. L-Cysteine:2-oxoglutarate aminotransferase (rxn00647), EC 2.6.1.3, 2.6.1.1
   2-Oxoglutarate + L-Cysteine <-> L-Glutamate + Mercaptopyruvate  (cytosol)

17. L-Cysteate:2-oxoglutarate aminotransferase (rxn01757), EC 2.6.1.1
   2-Oxoglutarate + L-Cysteate <-> L-Glutamate + 3-Sulfopyruvate  (cytosol)

18. 3-Sulfino-L-alanine:2-oxoglutarate aminotransferase (rxn01906), EC 2.6.1.1
   L-Glutamate + 3-Sulfinopyruvate -> 2-Oxoglutarate + 3-Sulfinoalanine  (cytosol)